Organism: Aegilops tauschii
Source: MapMan bin assignment (PLAZA 5.0)

Genes assigned to this bin (1):
- AET5Gv20090000

MapMan bin: Cell wall organisation > sporopollenin > exine wall formation > exine patterning factor (NEF1)
Identifier: 21.8.3.2
Parent bin: Cell wall organisation > sporopollenin > exine wall formation
